RNA polymerase - Mesitornis unicolor (brown roatelo)
KEGG pathway mui03020
Organism: Mesitornis unicolor (brown roatelo) (Eukaryotes > Animals > Birds > other Neoaves)
Derived from the reference map by orthology, which does not show that the pathway is active here.
Class: Genetic Information Processing > Transcription

[Genes]
  POLR2B (104536351): DNA-directed RNA polymerase II subunit RPB2 [K03010; EC 2.7.7.6]
  POLR2C (104539828): DNA-directed RNA polymerase II subunit RPB3 [K03011]
  POLR2J (104533718): DNA-directed RNA polymerase II subunit RPB11-a [K03008]
  POLR2D (104543358): DNA-directed RNA polymerase II subunit RPB4 [K03012]
  POLR2M (104535872): protein GRINL1A [K21987]
  POLR3B (104539132): DNA-directed RNA polymerase III subunit RPC2 isoform X1 [K03021; EC 2.7.7.6]
  POLR3A (104546292): DNA-directed RNA polymerase III subunit RPC1 [K03018; EC 2.7.7.6]
  104541358: DNA-directed RNA polymerases I and III subunit RPAC2-like [K03020]
  POLR1C (104548105): DNA-directed RNA polymerases I and III subunit RPAC1 [K03027]
  POLR3D (104533532): DNA-directed RNA polymerase III subunit RPC4 [K03026]
  POLR3E (104544534): DNA-directed RNA polymerase III subunit RPC5 isoform X1 [K14721]
  POLR3F (104537645): DNA-directed RNA polymerase III subunit RPC6 [K03025]
  104535497: DNA-directed RNA polymerase III subunit RPC7-like [K03024]
  POLR3H (104539481): DNA-directed RNA polymerase III subunit RPC8 isoform X1 [K03022]
  POLR1B (104537741): DNA-directed RNA polymerase I subunit RPA2 [K03002; EC 2.7.7.6]
  POLR1A (104533527): DNA-directed RNA polymerase I subunit RPA1 [K02999; EC 2.7.7.6]
  POLR1F (104539422): DNA-directed RNA polymerase I subunit RPA43 [K03004]
  POLR2E (104545824): DNA-directed RNA polymerases I, II, and III subunit RPABC1 [K03013]
  POLR2F (104544381): DNA-directed RNA polymerases I, II, and III subunit RPABC2 isoform X1 [K03014]
  POLR2H (104533926): DNA-directed RNA polymerases I, II, and III subunit RPABC3 isoform X1 [K03016]
  POLR2K (104544202): DNA-directed RNA polymerases I, II, and III subunit RPABC4 [K03009]
